Phosphatidylinositol signaling pathway in Leptocoma aspasia

Class: Signal transduction. Proteins placed by automatic annotation (unreviewed entries).

Member. Genes: Inpp4b_0 (LEPASP_R04315, A0A7L0USY1)
  1D-myo-inositol 3,4-bisphosphate + H2O = 1D-myo-inositol 3-phosphate + phosphate [RHEA:43388]
Member. Genes: Inpp4a (LEPASP_R04546, A0A7L0V526)
  1D-myo-inositol 3,4-bisphosphate + H2O = 1D-myo-inositol 3-phosphate + phosphate [RHEA:43388]
  1D-myo-inositol 1,3,4-trisphosphate + H2O = 1D-myo-inositol 1,3-bisphosphate + phosphate [RHEA:43392]
